L-cysteine degradation I

Organism: Bacillus subtilis 168
Source: BsubCyc 2.6
This pathway was predicted computationally in this organism.

Steps:
1. oxygen + L-cysteine => H+ + 3-sulfinoalanine (EC 1.13.11.20; CYSTEINE-DIOXYGENASE-RXN)
   enzyme: cysteine dioxygenase, encoded by cdoA (BSU31140)
2. 3-sulfinoalanine + 2-oxoglutarate <=> L-glutamate + 3-sulfinopyruvate (EC 2.6.1; 3-SULFINOALANINE-AMINOTRANSFERASE-RXN)
   enzyme: putative aspartate aminotransferase, encoded by aspB (BSU22370)
3. 3-sulfinopyruvate + H2O => H+ + sulfite + pyruvate (EC 3.13.1; 3-SULFINYL-PYRUVATE-SPON-RXN; spontaneous)

Genes (2): cdoA, aspB

Identifier: CYSTEINE-DEG-PWY
Synonyms: cysteine degradation I
Pathway class: L-cysteine Degradation
Linked pathways: pyruvate -> pyruvate decarboxylation to acetyl CoA; L-cysteine -> cysteine biosynthesis/homocysteine degradation; sulfite -> sulfite oxidation IV
Evidence: computational
